L-valine biosynthesis in Fusobacterium polymorphum

Class: Amino-acid biosynthesis. Proteins placed by automatic annotation (unreviewed entries).

Sub-pathway: L-valine from pyruvate
Step 1 of 4: acetolactate synthase (EC 2.2.1.6). Genes: CBG50_11260 (A0A0D6H5R3), ilvB (CBG50_11265, A0A1Z3CK07)
  2 pyruvate + H(+) = (2S)-2-acetolactate + CO2 [RHEA:25249]
Step 2 of 4: ketol-acid reductoisomerase (NADP(+)) (EC 1.1.1.86); ketol-acid reductoisomerase [NAD(P)(+)] (EC 1.1.1.383). Genes: ilvC (CBG50_11225, A0A0D6H5K7)
  (2R)-2,3-dihydroxy-3-methylbutanoate + NADP(+) = (2S)-2-acetolactate + NADPH + H(+) [RHEA:22068]
  (2R,3R)-2,3-dihydroxy-3-methylpentanoate + NADP(+) = (S)-2-ethyl-2-hydroxy-3-oxobutanoate + NADPH + H(+) [RHEA:13493]
Step 3 of 4: dihydroxy-acid dehydratase (EC 4.2.1.9). Genes: ilvD (CBG50_11285, A0A1Z3CJH6)
  (2R)-2,3-dihydroxy-3-methylbutanoate = 3-methyl-2-oxobutanoate + H2O [RHEA:24809]
  (2R,3R)-2,3-dihydroxy-3-methylpentanoate = (S)-3-methyl-2-oxopentanoate + H2O [RHEA:27694]
Step 4 of 4: branched-chain-amino-acid transaminase (EC 2.6.1.42). Genes: ilvE (CBG50_02445, A0A1Z3CFN9)
  L-isoleucine + 2-oxoglutarate = (S)-3-methyl-2-oxopentanoate + L-glutamate [RHEA:24801]
  L-valine + 2-oxoglutarate = 3-methyl-2-oxobutanoate + L-glutamate [RHEA:24813]
  L-leucine + 2-oxoglutarate = 4-methyl-2-oxopentanoate + L-glutamate [RHEA:18321]
